Organism: Seonamhaeicola algicola. Proteins placed by automatic annotation (unreviewed entries).

Member: dTDP-4-dehydrorhamnose 3,5-epimerase (EC 5.1.3.13). Genes: rfbC (FUA26_04135, A0A5C7AWU6)
  dTDP-4-dehydro-6-deoxy-alpha-D-glucose = dTDP-4-dehydro-beta-L-rhamnose [RHEA:16969]
Member: dTDP-4-dehydrorhamnose reductase (EC 1.1.1.133). Genes: FUA26_05605 (A0A5C7ATW5), rfbD (FUA26_04140, A0A5C7B560)
  dTDP-beta-L-rhamnose + NADP(+) = dTDP-4-dehydro-beta-L-rhamnose + NADPH + H(+) [RHEA:21796]

Pathway: dTDP-L-rhamnose biosynthesis (carbohydrate biosynthesis) in Seonamhaeicola algicola.
